UDP-α-D-glucuronate biosynthesis (from myo-inositol)

Organism: Spirodela polyrhiza
Source: SpirodelaCyc enzyme list, placed on PMN pathways by enzyme name (computationally predicted pathway/genome database)

Steps:
1. dioxygen + myo-inositol => aldehydo-D-glucuronate + H+ + H2O (EC 1.13.99.1; MYO-INOSITOL-OXYGENASE-RXN)
   enzyme: myo-inositol oxygenase, encoded by SPIPO8G0038800
2. D-glucopyranuronate + ATP => α-D-glucuronate 1-phosphate + ADP + H+ (EC 2.7.1.43; GLUCURONOKINASE-RXN)
   enzyme: glucuronokinase, encoded by SPIPO22G0034600
3. H+ + α-D-glucuronate 1-phosphate + UTP <=> UDP-α-D-glucuronate + diphosphate (EC 2.7.7.44; 2.7.7.44-RXN)
   enzyme: glucuronate-1-phosphate uridylyltransferase, encoded by SPIPO8G0011100

Genes (3): SPIPO8G0038800, SPIPO22G0034600, SPIPO8G0011100

Identifier: PWY-4841
Synonyms: UDP-D-GlcA biosynthesis; UDP-D-glucuronic acid biosynthesis; inositol oxidation pathway
Pathway class: Cyclitol Degradation; UDP-sugar Biosynthesis
Linked pathways: UDP-α-D-glucuronate -> UDP-α-D-galacturonate biosynthesis I (from UDP-D-glucuronate) -> UDP-α-D-xylose biosynthesis
Evidence in the reference record: experimental
References: PMID 14976233, 15660207, 11554483, 5570433

Summary (from the reference record of this pathway):
General Background In plants, a large amount of the cell-wall biomass is derived from the precursor UDP-glucuronate (UDP-GlcA) through the complex interconversion of nucleotide sugars (for review see [PMID 15134748]). UDP-GlcA is converted to a number of other sugars including UDP-galacturonate, UDP-xylose and UDP-arabinose. UDP-GlcA is synthesized in plants via two independent routes. The more predominant route involves the direct oxidation of UDP-glucose by UDP-glucose dehydrogenase (see UDP-α-D-glucose + H2O + 2 NAD+ => UDP-α-D-glucuronate + 2 NADH + 3 H+). A second pathway (this pathway) however has been described in plants and relies on the oxygenation of myo-inositol. Free myo-inositol is synthesized from glucose-6-phosphate, phytate or acquired from exogenous sources. Key Notes on the Enzymes: Within the inositol oxygenase pathway, myo-inositol is converted into free GlcA by myo-inositol oxygenase (MIOX, EC 1.13.99.1). This enzyme is a key committing step in the pathway as it catalyzes the thermodynamically irreversible oxygenative cleavage of myo-inositol to GlcA. The second step of the pathway involves the conversion of GlcA into GlcA 1-phosphate. This reaction is catalyzed by a glucuronokinase in the presence of ATP and Mg2+. This catalytic activity has been reported in several plants (for example, Zea mays, Nicotiana tabacum, and Glycine max ). It was first characterized in more detail only in Phaseolus aureus and Lilium longifolium [PMID 192151, 13661996], but work on the latter enzyme eventually allowed for the identification of a full-length functional glucuronokinase in Arabidopsis thaliana [PMID 19951951]. The last step of the pathway is catalyzed by enzymes with UDP-glucuronate pyrophosphate activity. One enzyme partially purified from barley seedlings was shown to catalyze the conversion of GlcA 1-phosphate into UDP-GlcA [PMID 5570433]. The study of this enzyme suggested that the production of UDP-GlcA from myo-inositol might be the predominant route in young barley seedlings. A second enzyme isolated from pea sprouts was also shown to catalyze this reaction. Interestingly, this enzyme was able to convert a wide range of monosaccharides 1-phosphate to their activated UDP-sugar form. This enzyme was postulated to be involved in the formation of UDP-sugars at the end of salvage pathways in higher plants [PMID 15326166].
